Pathway: Pantothenate and CoA biosynthesis - Caloranaerobacter azorensis
KEGG pathway cazo00770
Organism: Caloranaerobacter azorensis (Prokaryotes > Bacteria > other Bacillota > Caloranaerobacter)
Derived from the reference map by orthology, which does not show that the pathway is active here.
Class: Metabolism > Metabolism of cofactors and vitamins

Pantothenate biosynthesis, valine/L-aspartate => pantothenate (module M00119, partly present)
Step 1: L-Valine <=> 3-Methyl-2-oxobutanoic acid. L-Valine + 2-Oxoglutarate <=> 3-Methyl-2-oxobutanoic acid + L-Glutamate (R01214, EC 2.6.1.42). Catalysed by branched-chain amino acid aminotransferase: G3A45_08595.
Step 2: 3-Methyl-2-oxobutanoic acid => 2-Dehydropantoate. 5,10-Methylenetetrahydrofolate + 3-Methyl-2-oxobutanoic acid + H2O <=> Tetrahydrofolate + 2-Dehydropantoate (R01226, EC 2.1.2.11). Catalysed by 3-methyl-2-oxobutanoate hydroxymethyltransferase: panB (G3A45_12325).
Step 3: 2-Dehydropantoate <=> (R)-Pantoate. Reaction R02472. No gene is listed for this step.
Step 4: New starting compound: L-Aspartate => beta-Alanine. L-Aspartate <=> beta-Alanine + CO2 (R00489, EC 4.1.1.11). Catalysed by aspartate 1-decarboxylase: G3A45_12335.
Step 5: (R)-Pantoate + beta-Alanine => Pantothenate. ATP + (R)-Pantoate + beta-Alanine <=> AMP + Diphosphate + Pantothenate (R02473, EC 6.3.2.1). Catalysed by pantoate--beta-alanine ligase: G3A45_12330.

Further reactions
- D-4'-Phosphopantothenate => (R)-4'-Phosphopantothenoyl-L-cysteine. CTP + D-4'-Phosphopantothenate + L-Cysteine <=> CMP + Diphosphate + (R)-4'-Phosphopantothenoyl-L-cysteine (R04231, EC 6.3.2.5). Catalysed by phosphopantothenoylcysteine decarboxylase / phosphopantothenate---cysteine ligase: coaBC (G3A45_02400).
- (R)-4'-Phosphopantothenoyl-L-cysteine => Pantetheine 4'-phosphate. (R)-4'-Phosphopantothenoyl-L-cysteine <=> Pantetheine 4'-phosphate + CO2 (R03269, EC 4.1.1.36). Catalysed by phosphopantothenoylcysteine decarboxylase / phosphopantothenate---cysteine ligase: coaBC.
- Pantetheine 4'-phosphate <=> Dephospho-CoA. ATP + Pantetheine 4'-phosphate <=> Diphosphate + Dephospho-CoA (R03035, EC 2.7.7.3). Catalysed by pantetheine-phosphate adenylyltransferase: coaD (G3A45_02295).
- Pantothenate => D-4'-Phosphopantothenate. ATP + Pantothenate <=> ADP + D-4'-Phosphopantothenate (R03018, EC 2.7.1.33). Catalysed by type III pantothenate kinase: G3A45_12790.
- 3-Aminopropanal => beta-Alanine. 3-Aminopropanal + NAD+ + H2O <=> beta-Alanine + NADH + H+ (R00904, EC 1.2.1.3). Catalysed by aldehyde dehydrogenase (NAD+): G3A45_08030.
- Pantetheine => Pantetheine 4'-phosphate. ATP + Pantetheine <=> ADP + Pantetheine 4'-phosphate (R02971, EC 2.7.1.33). Catalysed by type III pantothenate kinase: G3A45_12790.
- N-((R)-Pantothenoyl)-L-cysteine => (R)-4'-Phosphopantothenoyl-L-cysteine. ATP + N-((R)-Pantothenoyl)-L-cysteine <=> ADP + (R)-4'-Phosphopantothenoyl-L-cysteine (R04391, EC 2.7.1.33). Catalysed by type III pantothenate kinase: G3A45_12790.
